A KEGG organism pathway
Organism: Polynucleobacter tropicus (Prokaryotes > Bacteria > Betaproteobacteria > Polynucleobacter)
Projected from a reference pathway through KEGG orthologs, so not all of it need apply to this organism.

## Reaction sequence 1
1. Acetyl-CoA + Oxaloacetate <=> Citrate. Citrate + CoA <=> Acetyl-CoA + H2O + Oxaloacetate (R00351, EC 2.3.3.1). Catalysed by citrate synthase: gltA (DCO17_06145).
2. Citrate <=> Isocitrate. Citrate <=> cis-Aconitate + H2O (R01325, EC 4.2.1.3). Catalysed by aconitate hydratase 2 / 2-methylisocitrate dehydratase: DCO17_05360. Then: Isocitrate <=> cis-Aconitate + H2O (R01900, EC 4.2.1.3). Catalysed by aconitate hydratase 2 / 2-methylisocitrate dehydratase: DCO17_05360. Alternatively: Citrate <=> Isocitrate (R01324, EC 4.2.1.3). Catalysed by aconitate hydratase 2 / 2-methylisocitrate dehydratase: DCO17_05360.
3. Isocitrate => 2-Oxoglutarate. Isocitrate + NADP+ <=> Oxalosuccinate + NADPH + H+ (R01899, EC 1.1.1.42). Catalysed by isocitrate dehydrogenase: DCO17_01900. Then: Oxalosuccinate <=> 2-Oxoglutarate + CO2 (R00268, EC 1.1.1.42). Catalysed by isocitrate dehydrogenase: DCO17_01900. Alternatively: Isocitrate + NADP+ <=> 2-Oxoglutarate + CO2 + NADPH + H+ (R00267, EC 1.1.1.42). Catalysed by isocitrate dehydrogenase: DCO17_01900.
4. 2-Oxoglutarate + Enzyme N6-(lipoyl)lysine => [Dihydrolipoyllysine-residue succinyltransferase] S-succinyldihydrolipoyllysine. 2-Oxoglutarate + Thiamin diphosphate <=> 3-Carboxy-1-hydroxypropyl-ThPP + CO2 (R00621, EC 1.2.4.2). Catalysed by 2-oxoglutarate dehydrogenase E1 component: sucA (DCO17_05830). Then: 3-Carboxy-1-hydroxypropyl-ThPP + Enzyme N6-(lipoyl)lysine <=> [Dihydrolipoyllysine-residue succinyltransferase] S-succinyldihydrolipoyllysine + Thiamin diphosphate (R03316, EC 1.2.4.2). Catalysed by 2-oxoglutarate dehydrogenase E1 component: sucA. Alternatively: 2-Oxoglutarate + Enzyme N6-(lipoyl)lysine <=> [Dihydrolipoyllysine-residue succinyltransferase] S-succinyldihydrolipoyllysine + CO2 (R01700, EC 1.2.4.2). Catalysed by 2-oxoglutarate dehydrogenase E1 component: sucA.
5. [Dihydrolipoyllysine-residue succinyltransferase] S-succinyldihydrolipoyllysine <=> Succinyl-CoA + Enzyme N6-(dihydrolipoyl)lysine. Succinyl-CoA + Enzyme N6-(dihydrolipoyl)lysine <=> CoA + [Dihydrolipoyllysine-residue succinyltransferase] S-succinyldihydrolipoyllysine (R02570, EC 2.3.1.61). Catalysed by 2-oxoglutarate dehydrogenase E2 component (dihydrolipoamide succinyltransferase): DCO17_05825.
6. Enzyme N6-(dihydrolipoyl)lysine <=> Enzyme N6-(lipoyl)lysine. Enzyme N6-(dihydrolipoyl)lysine + NAD+ <=> Enzyme N6-(lipoyl)lysine + NADH + H+ (R07618, EC 1.8.1.4). Catalysed by dihydrolipoyl dehydrogenase: lpdA (DCO17_05820), lpdA (DCO17_06310).
7. Succinyl-CoA <=> Succinate. ATP + Succinate + CoA <=> ADP + Orthophosphate + Succinyl-CoA (R00405, EC 6.2.1.5). Catalysed by succinyl-CoA synthetase alpha subunit: DCO17_09145; succinyl-CoA synthetase beta subunit: DCO17_09150.
8. Succinate <=> Fumarate. Quinone + Succinate <=> Hydroquinone + Fumarate (R02164, EC 1.3.5.1). Catalysed by succinate dehydrogenase flavoprotein subunit: DCO17_06160; succinate dehydrogenase iron-sulfur subunit: sdhB (DCO17_06155); succinate dehydrogenase cytochrome b subunit: sdhC (DCO17_06170); succinate dehydrogenase membrane anchor subunit: sdhD (DCO17_06165).
9. Fumarate <=> (S)-Malate. (S)-Malate <=> Fumarate + H2O (R01082, EC 4.2.1.2). Catalysed by fumarate hydratase, class I: DCO17_04490.
10. (S)-Malate <=> Oxaloacetate. (S)-Malate + NAD+ <=> Oxaloacetate + NADH + H+ (R00342, EC 1.1.1.37). Catalysed by malate dehydrogenase: DCO17_06180.

## Reaction sequence 2
1. Pyruvate + Thiamin diphosphate => 2-(alpha-Hydroxyethyl)thiamine diphosphate. Pyruvate + Thiamin diphosphate <=> 2-(alpha-Hydroxyethyl)thiamine diphosphate + CO2 (R00014, EC 1.2.4.1). Catalysed by pyruvate dehydrogenase E1 component: aceE (DCO17_06320).
2. 2-(alpha-Hydroxyethyl)thiamine diphosphate + Enzyme N6-(lipoyl)lysine <=> [Dihydrolipoyllysine-residue acetyltransferase] S-acetyldihydrolipoyllysine + Thiamin diphosphate (R03270, EC 1.2.4.1). Catalysed by pyruvate dehydrogenase E1 component: aceE.
3. [Dihydrolipoyllysine-residue acetyltransferase] S-acetyldihydrolipoyllysine <=> Acetyl-CoA + Enzyme N6-(dihydrolipoyl)lysine. Acetyl-CoA + Enzyme N6-(dihydrolipoyl)lysine <=> CoA + [Dihydrolipoyllysine-residue acetyltransferase] S-acetyldihydrolipoyllysine (R02569, EC 2.3.1.12). Catalysed by pyruvate dehydrogenase E2 component (dihydrolipoyllysine-residue acetyltransferase): aceF (DCO17_06315).
* Alternative to steps 1-3: Pyruvate => Acetyl-CoA. Pyruvate + CoA + NAD+ <=> Acetyl-CoA + CO2 + NADH + H+ (R00209, EC 1.2.1.104). Catalysed by pyruvate dehydrogenase E1 component: aceE; dihydrolipoyl dehydrogenase: lpdA; pyruvate dehydrogenase E2 component (dihydrolipoyllysine-residue acetyltransferase): aceF.
4. Enzyme N6-(dihydrolipoyl)lysine <=> Enzyme N6-(lipoyl)lysine. Reaction R07618 (lpdA), as in step 6 of reaction sequence 1.

## Further reactions
* Oxaloacetate => Phosphoenolpyruvate. GTP + Oxaloacetate <=> GDP + Phosphoenolpyruvate + CO2 (R00431, EC 4.1.1.32). Catalysed by phosphoenolpyruvate carboxykinase (GTP): DCO17_10360.
* Oxaloacetate => Phosphoenolpyruvate. ITP + Oxaloacetate <=> IDP + Phosphoenolpyruvate + CO2 (R00726, EC 4.1.1.32). Catalysed by phosphoenolpyruvate carboxykinase (GTP): DCO17_10360.

The pathway described above: Citrate cycle (TCA cycle) - Polynucleobacter tropicus
KEGG pathway ptrp00020
Class: Metabolism > Carbohydrate metabolism

## Modules complete in this genome
* Citrate cycle, first carbon oxidation, oxaloacetate => 2-oxoglutarate (M00010)
* Citrate cycle, second carbon oxidation, 2-oxoglutarate => oxaloacetate (M00011)
* Gluconeogenesis, oxaloacetate => fructose-6P (M00003)
* Citrate cycle (TCA cycle, Krebs cycle) (M00009)
* Pyruvate oxidation, pyruvate => acetyl-CoA (M00307)
